One subsystem of EMBL GEMs Streptomyces flavovariabilis NRRL B 16367, a genome-scale metabolic model of Streptomyces flavovariabilis NRRL B 16367: 158 reactions and 117 genes.
The model file names no subsystems; reactions are grouped by the subsystem or pathway that their identifiers have in BiGG, VMH, KEGG or MetaCyc, so a group may be only a fragment of its pathway.

1. 1,2 diacylglycerol transport via flipping (periplasm to cytoplasm, n-C12:0)
   1,2-Diacyl-sn-glycerol (didodecanoyl, n-C12:0) [periplasm] -> 1,2-Diacyl-sn-glycerol (didodecanoyl, n-C12:0) [cytosol]

2. 1,2 diacylglycerol transport via flipping (periplasm to cytoplasm, n-C14:0)
   1,2-Diacyl-sn-glycerol (ditetradecanoyl, n-C14:0) [periplasm] -> 1,2-Diacyl-sn-glycerol (ditetradecanoyl, n-C14:0) [cytosol]

3. 1,2 diacylglycerol transport via flipping (periplasm to cytoplasm, n-C16:0)
   1,2-Diacyl-sn-glycerol (dihexadecanoyl, n-C16:0) [periplasm] -> 1,2-Diacyl-sn-glycerol (dihexadecanoyl, n-C16:0) [cytosol]

4. 1,2 diacylglycerol transport via flipping (periplasm to cytoplasm, n-C16:1)
   1,2-Diacyl-sn-glycerol (dihexadec-9-enoyl, n-C16:1) [periplasm] -> 1,2-Diacyl-sn-glycerol (dihexadec-9-enoyl, n-C16:1) [cytosol]

5. 2-Acyl-sn-glycero-3-phosphoethanolamine (n-C12:0) transporter via facilitated diffusion (periplasm)
   2-Acyl-sn-glycero-3-phosphoethanolamine (n-C12:0) [periplasm] -> 2-Acyl-sn-glycero-3-phosphoethanolamine (n-C12:0) [cytosol]

6. 2-Acyl-sn-glycero-3-phosphoethanolamine (n-C14:0) transporter via facilitated diffusion (periplasm)
   2-Acyl-sn-glycero-3-phosphoethanolamine (n-C14:0) [periplasm] -> 2-Acyl-sn-glycero-3-phosphoethanolamine (n-C14:0) [cytosol]

7. 2-Acyl-sn-glycero-3-phosphoethanolamine (n-C14:1) transporter via facilitated diffusion (periplasm)
   2-Acyl-sn-glycero-3-phosphoethanolamine (n-C14:1) [periplasm] -> 2-Acyl-sn-glycero-3-phosphoethanolamine (n-C14:1) [cytosol]

8. 2-Acyl-sn-glycero-3-phosphoethanolamine (n-C16:0) transporter via facilitated diffusion (periplasm)
   2-Acyl-sn-glycero-3-phosphoethanolamine (n-C16:0) [periplasm] -> 2-Acyl-sn-glycero-3-phosphoethanolamine (n-C16:0) [cytosol]

9. 2-Acyl-sn-glycero-3-phosphoethanolamine (n-C16:1) transporter via facilitated diffusion (periplasm)
   2-Acyl-sn-glycero-3-phosphoethanolamine (n-C16:1) [periplasm] -> 2-Acyl-sn-glycero-3-phosphoethanolamine (n-C16:1) [cytosol]

10. 2-Acyl-sn-glycero-3-phosphoethanolamine (n-C18:0) transporter via facilitated diffusion (periplasm)
   2-Acyl-sn-glycero-3-phosphoethanolamine (n-C18:0) [periplasm] -> 2-Acyl-sn-glycero-3-phosphoethanolamine (n-C18:0) [cytosol]

11. 2-Acyl-sn-glycero-3-phosphoethanolamine (n-C18:1) transporter via facilitated diffusion (periplasm)
   2-Acyl-sn-glycero-3-phosphoethanolamine (n-C18:1) [periplasm] -> 2-Acyl-sn-glycero-3-phosphoethanolamine (n-C18:1) [cytosol]

12. 2-Acyl-sn-glycero-3-phosphoglycerol (n-C12:0) transporter via facilitated diffusion (periplasm)
   2-Acyl-sn-glycero-3-phosphoglycerol (n-C12:0) [periplasm] -> 2-Acyl-sn-glycero-3-phosphoglycerol (n-C12:0) [cytosol]

13. 2-Acyl-sn-glycero-3-phosphoglycerol (n-C14:0) transporter via facilitated diffusion (periplasm)
   2-Acyl-sn-glycero-3-phosphoglycerol (n-C14:0) [periplasm] -> 2-Acyl-sn-glycero-3-phosphoglycerol (n-C14:0) [cytosol]

14. 2-Acyl-sn-glycero-3-phosphoglycerol (n-C14:1) transporter via facilitated diffusion (periplasm)
   2-Acyl-sn-glycero-3-phosphoglycerol (n-C14:1) [periplasm] -> 2-Acyl-sn-glycero-3-phosphoglycerol (n-C14:1) [cytosol]

15. 2-Acyl-sn-glycero-3-phosphoglycerol (n-C16:0) transporter via facilitated diffusion (periplasm)
   2-Acyl-sn-glycero-3-phosphoglycerol (n-C16:0) [periplasm] -> 2-Acyl-sn-glycero-3-phosphoglycerol (n-C16:0) [cytosol]

16. 2-Acyl-sn-glycero-3-phosphoglycerol (n-C16:1) transporter via facilitated diffusion (periplasm)
   2-Acyl-sn-glycero-3-phosphoglycerol (n-C16:1) [periplasm] -> 2-Acyl-sn-glycero-3-phosphoglycerol (n-C16:1) [cytosol]

17. 2-Acyl-sn-glycero-3-phosphoglycerol (n-C18:0) transporter via facilitated diffusion (periplasm)
   2-Acyl-sn-glycero-3-phosphoglycerol (n-C18:0) [periplasm] -> 2-Acyl-sn-glycero-3-phosphoglycerol (n-C18:0) [cytosol]

18. 2-Acyl-sn-glycero-3-phosphoglycerol (n-C18:1) transporter via facilitated diffusion (periplasm)
   2-Acyl-sn-glycero-3-phosphoglycerol (n-C18:1) [periplasm] -> 2-Acyl-sn-glycero-3-phosphoglycerol (n-C18:1) [cytosol]

19. 2DHGLCNkt tpp
   H+ [periplasm] + 2-Dehydro-D-gluconate [periplasm] -> H+ [cytosol] + 2-Dehydro-D-gluconate [cytosol]

20. 3,4DHBZ1t LPAREN pp RPAREN
   H+ [periplasm] + 3,4-Dihydroxybenzoate [periplasm] <-> H+ [cytosol] + 3,4-Dihydroxybenzoate [cytosol]
   Genes: WP_031140819.1

21. 4-hydroxybenzoaldehyde transport in via proton symport  (periplasm)
   H+ [periplasm] + 4-Hydroxybenzaldehyde [periplasm] -> H+ [cytosol] + 4-Hydroxybenzaldehyde [cytosol]

22. 4 hydroxyphenylacetate transport in via proton symport periplasm
   H+ [periplasm] + 4-Hydroxyphenylacetate [periplasm] -> H+ [cytosol] + 4-Hydroxyphenylacetate [cytosol]
   Genes: WP_031135249.1 or WP_031143012.1 or WP_078899090.1

23. 4-aminobutyrate transport in via proton symport (periplasm)
   4-Aminobutanoate [periplasm] + H+ [periplasm] -> 4-Aminobutanoate [cytosol] + H+ [cytosol]
   Genes: WP_031130811.1 or WP_031130834.1

24. Acetate reversible transport via proton symport (periplasm)
   Acetate [periplasm] + H+ [periplasm] <-> Acetate [cytosol] + H+ [cytosol]
   Genes: WP_031137097.1 or WP_031137196.1

25. Na+/Acetate symport (periplasm)
   Acetate [periplasm] + Sodium [periplasm] <-> Acetate [cytosol] + Sodium [cytosol]
   Genes: WP_031137097.1

26. Adenine transport via proton symport (reversible) (periplasm)
   Adenine [periplasm] + H+ [periplasm] <-> Adenine [cytosol] + H+ [cytosol]
   Genes: WP_031135923.1

27. Adenosine transport in via proton symport (periplasm)
   Adenosine [periplasm] + H+ [periplasm] <-> Adenosine [cytosol] + H+ [cytosol]

28. 2-oxoglutarate reversible transport via symport (periplasm)
   2-Oxoglutarate [periplasm] + H+ [periplasm] <-> 2-Oxoglutarate [cytosol] + H+ [cytosol]
   Genes: WP_031135016.1 or WP_031135028.1

29. D-alanyl-D-alanine (DalaDala) transport via ABC system (periplasm)
   ATP [cytosol] + H2O [cytosol] + D-Alanyl-D-alanine [periplasm] -> ADP [cytosol] + D-Alanyl-D-alanine [cytosol] + H+ [cytosol] + Phosphate [cytosol]
   Genes: (WP_031131045.1 and WP_031131049.1 and WP_031138006.1 and WP_031138349.1 and WP_031141904.1) or (WP_031131050.1 and WP_031132479.1 and WP_031132481.1 and WP_031138351.1 and WP_031139274.1) or (WP_031132479.1 and WP_031132481.1 and WP_031138351.1 and WP_031138353.1 and WP_031139274.1)

30. Allantoin transport in via proton symport (periplasm)
   Allantoin [periplasm] + H+ [periplasm] <-> Allantoin [cytosol] + H+ [cytosol]
   Genes: WP_031132197.1

31. L-asparagine reversible transport via proton symport (periplasm)
   L-Asparagine [periplasm] + H+ [periplasm] <-> L-Asparagine [cytosol] + H+ [cytosol]
   Genes: WP_031142264.1

32. Arsenite transporter via sodium antiport (periplasm)
   Arsenite [cytosol] + Sodium [periplasm] -> Sodium [cytosol] + Arsenite [periplasm]
   Genes: WP_031140937.1

33. Arsenite efflux via ATP hydrolysis (periplasm), EC 3.6.3.16
   Arsenite [cytosol] + ATP [cytosol] + H2O [cytosol] -> ADP [cytosol] + H+ [cytosol] + Phosphate [cytosol] + Arsenite [periplasm]
   Genes: WP_031133621.1

34. Aspartate transport via proton symport (2 H) (periplasm)
   L-Aspartate [periplasm] + 2 H+ [periplasm] -> L-Aspartate [cytosol] + 2 H+ [cytosol]
   Genes: WP_031137196.1

35. L-aspartate transport in via proton symport (periplasm)
   L-Aspartate [periplasm] + H+ [periplasm] -> L-Aspartate [cytosol] + H+ [cytosol]
   Genes: WP_031141009.1

36. Butanesulfonate transport via ABC system (periplasm)
   ATP [cytosol] + H2O [cytosol] + Butanesulfonate [periplasm] -> ADP [cytosol] + Butanesulfonate [cytosol] + H+ [cytosol] + Phosphate [cytosol]
   Genes: (WP_031130818.1 and WP_031130822.1 and WP_031137208.1) or (WP_031130818.1 and WP_031137205.1 and WP_031137208.1) or (WP_031130818.1 and WP_031137208.1 and WP_031141144.1) or (WP_031130822.1 and WP_031137206.1 and WP_031137208.1) or (WP_031133916.1 and WP_031133918.1 and WP_031133920.1) or (WP_031137208.1 and WP_031138712.1 and WP_031141144.1)

37. Butyrate transport via proton symport, reversible (periplasm)
   Butyrate (n-C4:0) [periplasm] + H+ [periplasm] <-> Butyrate (n-C4:0) [cytosol] + H+ [cytosol]
   Genes: WP_031137097.1

38. Butyrate transport via sodium symport (periplasm)
   Butyrate (n-C4:0) [periplasm] + Sodium [periplasm] -> Butyrate (n-C4:0) [cytosol] + Sodium [cytosol]
   Genes: WP_031137097.1

39. Benzyl alcohol transport in via proton symport (periplasm)
   H+ [periplasm] + Benzyl alcohol [periplasm] -> H+ [cytosol] + Benzyl alcohol [cytosol]

40. Benzoate transport in via proton symport (periplasm)
   H+ [periplasm] + Benzoate [periplasm] -> H+ [cytosol] + Benzoate [cytosol]
   Genes: WP_031137196.1

41. Calcium transport via ABC system (periplasm), EC 3.6.3.8
   ATP [cytosol] + H2O [cytosol] + Calcium [periplasm] -> ADP [cytosol] + Calcium [cytosol] + H+ [cytosol] + Phosphate [cytosol]
   Genes: WP_031135917.1

42. L-Cysteinylglycine (Cys-Gly) transport via ABC system (periplasm)
   ATP [cytosol] + H2O [cytosol] + Cys-Gly [periplasm] -> ADP [cytosol] + Cys-Gly [cytosol] + H+ [cytosol] + Phosphate [cytosol]
   Genes: (WP_031131050.1 and WP_031132479.1 and WP_031132481.1 and WP_031138351.1 and WP_031139274.1) or (WP_031132479.1 and WP_031132481.1 and WP_031138351.1 and WP_031138353.1 and WP_031139274.1)

43. Chitobiose transport via PEP:Pyr PTS (periplasm)
   Phosphoenolpyruvate [cytosol] + N,N'-diacetylchitobiose [periplasm] -> Diacetylchitobiose-6-phosphate [cytosol] + Pyruvate [cytosol]
   Genes: WP_031138764.1

44. Pyruvate reversible transport via proton symport (periplasm)
   H+ [periplasm] + Pyruvate [periplasm] <-> H+ [cytosol] + Pyruvate [cytosol]
   Genes: WP_031137097.1

45. CO2 transporter via diffusion (periplasm)
   CO2 [periplasm] <-> CO2 [cytosol]
   Genes: none (spontaneous)

46. D-carnitine outward transport (H+ antiport)
   D-Carnitine [periplasm] + H+ [periplasm] <-> D-Carnitine [cytosol] + H+ [cytosol]
   Genes: WP_045295810.1

47. L-carnitine outward transport (H+ antiport)
   L-Carnitine [periplasm] + H+ [periplasm] <-> L-Carnitine [cytosol] + H+ [cytosol]
   Genes: WP_045295810.1

48. Crotonobetaine transport via ABC system (periplasm)
   ATP [cytosol] + H2O [cytosol] + Crotonobetaine [periplasm] -> ADP [cytosol] + Crotonobetaine [cytosol] + H+ [cytosol] + Phosphate [cytosol]

49. Cronobetaine outward transport (H+ antiport)
   Crotonobetaine [periplasm] + H+ [periplasm] <-> Crotonobetaine [cytosol] + H+ [cytosol]
   Genes: WP_045295810.1

50. Copper transport via ABC system (periplasm), EC 3.6.3.4
   ATP [cytosol] + H2O [cytosol] + Cu2+ [periplasm] -> ADP [cytosol] + Cu2+ [cytosol] + H+ [cytosol] + Phosphate [cytosol]
   Genes: WP_031131064.1 and WP_031131065.1 and WP_031139860.1

51. L-cysteine uptake via ABC system (periplasm), EC 3.6.3.21
   ATP [cytosol] + H2O [cytosol] + L-Cysteine [periplasm] -> ADP [cytosol] + L-Cysteine [cytosol] + H+ [cytosol] + Phosphate [cytosol]
   Genes: WP_031140573.1 and WP_031142931.1 and WP_078898862.1

52. D-alanine transport in via proton symport (periplasm)
   D-Alanine [periplasm] + H+ [periplasm] -> D-Alanine [cytosol] + H+ [cytosol]

53. D-arabinose transport via proton antiport (periplasm)
   H+ [periplasm] + D Arabinose [cytosol] -> H+ [cytosol] + D Arabinose [periplasm]
   Genes: WP_031137694.1 or WP_031143864.1

54. D-lactate transport via proton symport (periplasm)
   H+ [periplasm] + D-Lactate [periplasm] <-> H+ [cytosol] + D-Lactate [cytosol]
   Genes: WP_031138433.1

55. 1-deoxy-d-xyluose transport
   H+ [periplasm] + 1-deoxy-D-xylulose [periplasm] -> 1-deoxy-D-xylulose [cytosol] + H+ [cytosol]

56. Ethanesulfonate transport via ABC system (periplasm)
   ATP [cytosol] + H2O [cytosol] + Ethanesulfonate [periplasm] -> ADP [cytosol] + Ethanesulfonate [cytosol] + H+ [cytosol] + Phosphate [cytosol]
   Genes: (WP_031130818.1 and WP_031130822.1 and WP_031137208.1) or (WP_031130818.1 and WP_031137205.1 and WP_031137208.1) or (WP_031130818.1 and WP_031137208.1 and WP_031141144.1) or (WP_031130822.1 and WP_031137206.1 and WP_031137208.1) or (WP_031133916.1 and WP_031133918.1 and WP_031133920.1) or (WP_031137208.1 and WP_031138712.1 and WP_031141144.1)

57. Ethanol reversible transport via diffusion (periplasm)
   Ethanol [periplasm] <-> Ethanol [cytosol]
   Genes: none (spontaneous)

58. Iron (II) transport via ABC system (GTP) (periplasm)
   GTP [cytosol] + H2O [cytosol] + Fe2+ [periplasm] -> Fe2+ [cytosol] + GDP [cytosol] + H+ [cytosol] + Phosphate [cytosol]
   Genes: WP_031130901.1

59. Iron (III) transport via ABC system (GTP) (periplasm)
   GTP [cytosol] + H2O [cytosol] + Fe3+ [periplasm] -> Fe3+ [cytosol] + GDP [cytosol] + H+ [cytosol] + Phosphate [cytosol]
   Genes: WP_031130901.1

60. Enterochelin transport2 via ABC system periplasm
   ATP [cytosol] + Enterochelin [cytosol] + H2O [cytosol] -> ADP [cytosol] + H+ [cytosol] + Phosphate [cytosol] + Enterochelin [periplasm]
   Genes: WP_031130542.1

61. Fumarate transport via proton symport (2 H) (periplasm)
   Fumarate [periplasm] + 2 H+ [periplasm] -> Fumarate [cytosol] + 2 H+ [cytosol]
   Genes: WP_031137196.1

62. Sn-glycerol-3-phosphocholine transport via ABC system (periplasm)
   ATP [cytosol] + H2O [cytosol] + Sn-Glycero-3-phosphocholine [periplasm] -> ADP [cytosol] + Sn-Glycero-3-phosphocholine [cytosol] + H+ [cytosol] + Phosphate [cytosol]
   Genes: (WP_031130790.1 and WP_031133782.1 and WP_031134089.1 and WP_031142978.1) or (WP_031130790.1 and WP_031133782.1 and WP_031142978.1 and WP_037667866.1) or (WP_031133782.1 and WP_031141632.1 and WP_031142978.1 and WP_037667866.1)

63. Sn-glycerol-3-phosphoethanolamine transport via ABC system (periplasm)
   ATP [cytosol] + H2O [cytosol] + Sn-Glycero-3-phosphoethanolamine [periplasm] -> ADP [cytosol] + Sn-Glycero-3-phosphoethanolamine [cytosol] + H+ [cytosol] + Phosphate [cytosol]
   Genes: (WP_031130790.1 and WP_031133782.1 and WP_031134089.1 and WP_031142978.1) or (WP_031130790.1 and WP_031133782.1 and WP_031142978.1 and WP_037667866.1) or (WP_031133782.1 and WP_031141632.1 and WP_031142978.1 and WP_037667866.1)

64. Sn-glycerol-3-phosphoglycerol transport via ABC system (periplasm)
   ATP [cytosol] + H2O [cytosol] + Glycerophosphoglycerol [periplasm] -> ADP [cytosol] + Glycerophosphoglycerol [cytosol] + H+ [cytosol] + Phosphate [cytosol]
   Genes: (WP_031130790.1 and WP_031133782.1 and WP_031134089.1 and WP_031142978.1) or (WP_031130790.1 and WP_031133782.1 and WP_031142978.1 and WP_037667866.1) or (WP_031133782.1 and WP_031141632.1 and WP_031142978.1 and WP_037667866.1)

65. Sn-glycerol-3-phosphoethanolamine transport via ABC system (periplasm)
   ATP [cytosol] + H2O [cytosol] + Sn-Glycero-3-phospho-1-inositol [periplasm] -> ADP [cytosol] + Sn-Glycero-3-phospho-1-inositol [cytosol] + H+ [cytosol] + Phosphate [cytosol]
   Genes: (WP_031130790.1 and WP_031133782.1 and WP_031134089.1 and WP_031142978.1) or (WP_031130790.1 and WP_031133782.1 and WP_031142978.1 and WP_037667866.1) or (WP_031133782.1 and WP_031141632.1 and WP_031142978.1 and WP_037667866.1)

66. D-galactose transport via ABC system (periplasm), EC 3.6.3.17
   ATP [cytosol] + H2O [cytosol] + D-Galactose [periplasm] -> ADP [cytosol] + D-Galactose [cytosol] + H+ [cytosol] + Phosphate [cytosol]
   Genes: (WP_031134549.1 and WP_031136182.1 and WP_031136186.1 and WP_031136188.1) or (WP_031136182.1 and WP_031136184.1 and WP_031136186.1 and WP_031136188.1)

67. D-galactose transport in via proton symport (periplasm)
   D-Galactose [periplasm] + H+ [periplasm] -> D-Galactose [cytosol] + H+ [cytosol]
   Genes: WP_031138000.1

68. D-galacturonate transport via proton symport, reversible (periplasm)
   D-Galacturonate [periplasm] + H+ [periplasm] <-> D-Galacturonate [cytosol] + H+ [cytosol]
   Genes: WP_031138000.1

69. D-glucose transport via ABC system (periplasm), EC 3.6.3.17
   ATP [cytosol] + H2O [cytosol] + D-Glucose [periplasm] -> ADP [cytosol] + D-Glucose [cytosol] + H+ [cytosol] + Phosphate [cytosol]
   Genes: WP_031130458.1 and WP_031130790.1 and WP_031139376.1 and WP_031143208.1

70. D-gluconate transport via proton symport, reversible (periplasm)
   D-Gluconate [periplasm] + H+ [periplasm] <-> D-Gluconate [cytosol] + H+ [cytosol]
   Genes: WP_031132672.1 or WP_031136614.1 or WP_031141844.1

71. D-glucose transport in via proton symport (periplasm)
   D-Glucose [periplasm] + H+ [periplasm] -> D-Glucose [cytosol] + H+ [cytosol]
   Genes: WP_031138000.1 or WP_031138150.1

72. D-glucuronate transport via proton symport, reversible (periplasm)
   D-Glucuronate [periplasm] + H+ [periplasm] <-> D-Glucuronate [cytosol] + H+ [cytosol]
   Genes: WP_031138000.1

73. L-glutamate transport via proton symport, reversible (periplasm)
   L-Glutamate [periplasm] + H+ [periplasm] <-> L-Glutamate [cytosol] + H+ [cytosol]
   Genes: WP_031141009.1

74. Glycine betaine transport via proton symport (periplasm)
   Glycine betaine [periplasm] + H+ [periplasm] -> Glycine betaine [cytosol] + H+ [cytosol]
   Genes: WP_045295810.1

75. Sn-Glycerol 3-phosphate transport via ABC system (periplasm), EC 3.6.3.20
   ATP [cytosol] + H2O [cytosol] + Glycerol 3-phosphate [periplasm] -> ADP [cytosol] + Glycerol 3-phosphate [cytosol] + H+ [cytosol] + Phosphate [cytosol]
   Genes: (WP_031130790.1 and WP_031133782.1 and WP_031134089.1 and WP_031142978.1) or (WP_031130790.1 and WP_031133782.1 and WP_031142978.1 and WP_037667866.1) or (WP_031133782.1 and WP_031141632.1 and WP_031142978.1 and WP_037667866.1)

76. Glycolate transport via proton symport, reversible (periplasm)
   Glycolate [periplasm] + H+ [periplasm] <-> Glycolate [cytosol] + H+ [cytosol]
   Genes: WP_031138433.1

77. Glycerol transport via channel (periplasm)
   Glycerol [cytosol] <-> Glycerol [periplasm]
   Genes: none (spontaneous)

78. Guanosine transport in via proton symport (periplasm)
   Guanosine [periplasm] + H+ [periplasm] -> Guanosine [cytosol] + H+ [cytosol]

79. Guanine transport in via proton symport (periplasm)
   Guanine [periplasm] + H+ [periplasm] -> Guanine [cytosol] + H+ [cytosol]
   Genes: WP_031135923.1

80. H2O transport via diffusion (periplasm)
   H2O [periplasm] <-> H2O [cytosol]
   Genes: none (spontaneous)

81. Hydrogen transport diffusion (periplasm)
   H2 [periplasm] <-> H2 [cytosol]
   Genes: none (spontaneous)

82. Hexanoate transport via proton symport, reversible (periplasm)
   H+ [periplasm] + Hexanoate (n-C6:0) [periplasm] <-> H+ [cytosol] + Hexanoate (n-C6:0) [cytosol]

83. Hypoxanthine transport in via proton symport (periplasm)
   H+ [periplasm] + Hypoxanthine [periplasm] -> H+ [cytosol] + Hypoxanthine [cytosol]
   Genes: WP_031135923.1

84. L-isoleucine transport via ABC system (periplasm)
   ATP [cytosol] + H2O [cytosol] + L-Isoleucine [periplasm] -> ADP [cytosol] + H+ [cytosol] + L-Isoleucine [cytosol] + Phosphate [cytosol]
   Genes: (WP_031132149.1 and WP_031132151.1 and WP_031139747.1 and WP_031139751.1 and WP_037668523.1) or (WP_031132151.1 and WP_031132152.1 and WP_031132153.1 and WP_031132154.1 and WP_037668482.1)

85. Na+/myo-inositol symporter (periplasm)
   Myo-Inositol [periplasm] + Sodium [periplasm] -> Myo-Inositol [cytosol] + Sodium [cytosol]
   Genes: WP_031138666.1

86. Inosine transport in via proton symport (periplasm)
   H+ [periplasm] + Inosine [periplasm] <-> H+ [cytosol] + Inosine [cytosol]

87. Isethionate transport via ABC system (periplasm)
   ATP [cytosol] + H2O [cytosol] + Isethionic acid [periplasm] -> ADP [cytosol] + H+ [cytosol] + Isethionic acid [cytosol] + Phosphate [cytosol]
   Genes: (WP_031130818.1 and WP_031130822.1 and WP_031137208.1) or (WP_031130818.1 and WP_031137205.1 and WP_031137208.1) or (WP_031130818.1 and WP_031137208.1 and WP_031141144.1) or (WP_031130822.1 and WP_031137206.1 and WP_031137208.1) or (WP_031133916.1 and WP_031133918.1 and WP_031133920.1) or (WP_031137208.1 and WP_031138712.1 and WP_031141144.1)

88. Lactose transport via proton aniport (periplasm)
   Lactose [cytosol] + H+ [periplasm] -> H+ [cytosol] + Lactose [periplasm]
   Genes: WP_031137694.1

89. L-cysteate transport via ABC system (periplasm)
   ATP [cytosol] + H2O [cytosol] + L-Cysteate [periplasm] -> ADP [cytosol] + H+ [cytosol] + Phosphate [cytosol] + L-Cysteate [cytosol]
   Genes: WP_031133916.1 and WP_031133918.1 and WP_031133920.1

90. L-leucine transport via ABC system (periplasm)
   ATP [cytosol] + H2O [cytosol] + L-Leucine [periplasm] -> ADP [cytosol] + H+ [cytosol] + L-Leucine [cytosol] + Phosphate [cytosol]
   Genes: (WP_031132151.1 and WP_031132152.1 and WP_031139747.1 and WP_037668482.1) or (WP_031132149.1 and WP_031132151.1 and WP_031139747.1 and WP_031139751.1 and WP_037668523.1) or (WP_031132151.1 and WP_031132152.1 and WP_031132153.1 and WP_031132154.1 and WP_037668482.1)

91. L-lactate reversible transport via proton symport (periplasm)
   H+ [periplasm] + L-Lactate [periplasm] <-> H+ [cytosol] + L-Lactate [cytosol]
   Genes: WP_031138433.1

92. Malate transport via proton symport (2 H) (periplasm)
   2 H+ [periplasm] + L-Malate [periplasm] -> 2 H+ [cytosol] + L-Malate [cytosol]
   Genes: WP_031137196.1

93. Melibiose transport in via antiport (periplasm)
   Melibiose [cytosol] + H+ [periplasm] -> H+ [cytosol] + Melibiose [periplasm]
   Genes: WP_031137694.1

94. Methanol reversible transport via diffusion (periplasm)
   Methanol [periplasm] <-> Methanol [cytosol]
   Genes: none (spontaneous)

95. Methanesulfonate transport via ABC system (periplasm)
   ATP [cytosol] + H2O [cytosol] + Methanesulfonate [periplasm] -> ADP [cytosol] + H+ [cytosol] + Methanesulfonate [cytosol] + Phosphate [cytosol]
   Genes: (WP_031130818.1 and WP_031130822.1 and WP_031137208.1) or (WP_031130818.1 and WP_031137205.1 and WP_031137208.1) or (WP_031130818.1 and WP_031137208.1 and WP_031141144.1) or (WP_031130822.1 and WP_031137206.1 and WP_031137208.1) or (WP_031133916.1 and WP_031133918.1 and WP_031133920.1) or (WP_031137208.1 and WP_031138712.1 and WP_031141144.1)

96. Oxaloacetate transport via proton symport 2 H  periplasm
   2 H+ [periplasm] + Oxaloacetate [periplasm] -> 2 H+ [cytosol] + Oxaloacetate [cytosol]
   Genes: WP_031135974.1 or WP_031137196.1

97. Orotate transport via proton symport (2 H) (periplasm)
   2 H+ [periplasm] + Orotate [periplasm] -> 2 H+ [cytosol] + Orotate [cytosol]
   Genes: WP_031137196.1

98. Oxalate:Formate antiporter (periplasm)
   Formate [cytosol] + Oxalate [periplasm] <-> Oxalate [cytosol] + Formate [periplasm]
   Genes: WP_031136320.1

99. Phosphatidate transport via ABC system (n-C12:0, periplasm)
   ATP [cytosol] + H2O [cytosol] + 1,2-didodecanoyl-sn-glycerol 3-phosphate [cytosol] -> ADP [cytosol] + H+ [cytosol] + Phosphate [cytosol] + 1,2-didodecanoyl-sn-glycerol 3-phosphate [periplasm]
   Genes: WP_031131150.1

100. Phosphatidate transport via ABC system (n-C14:0, periplasm)
   ATP [cytosol] + H2O [cytosol] + 1,2-ditetradecanoyl-sn-glycerol 3-phosphate [cytosol] -> ADP [cytosol] + H+ [cytosol] + Phosphate [cytosol] + 1,2-ditetradecanoyl-sn-glycerol 3-phosphate [periplasm]
   Genes: WP_031131150.1

101. Phosphatidate transport via ABC system (n-C16:0, periplasm)
   ATP [cytosol] + H2O [cytosol] + 1,2-dihexadecanoyl-sn-glycerol 3-phosphate [cytosol] -> ADP [cytosol] + H+ [cytosol] + Phosphate [cytosol] + 1,2-dihexadecanoyl-sn-glycerol 3-phosphate [periplasm]
   Genes: WP_031131150.1

102. Phosphatidate transport via ABC system (n-C16:1, periplasm)
   ATP [cytosol] + H2O [cytosol] + 1,2-dihexadec-9-enoyl-sn-glycerol 3-phosphate [cytosol] -> ADP [cytosol] + H+ [cytosol] + Phosphate [cytosol] + 1,2-dihexadec-9-enoyl-sn-glycerol 3-phosphate [periplasm]
   Genes: WP_031131150.1

103. Phenylacetic acid transport via sodium symport MSF
   Sodium [periplasm] + Phenylacetic acid [periplasm] <-> Sodium [cytosol] + Phenylacetic acid [cytosol]

104. Phosphatidylethanolamine transport via ABC system (n-C12:0, periplasm)
   ATP [cytosol] + H2O [cytosol] + Phosphatidylethanolamine (didodecanoyl, n-C12:0) [cytosol] -> ADP [cytosol] + H+ [cytosol] + Phosphate [cytosol] + Phosphatidylethanolamine (didodecanoyl, n-C12:0) [periplasm]
   Genes: WP_031131150.1 or WP_031144277.1

105. Phosphatidylethanolamine transport via ABC system (n-C14:0, periplasm)
   ATP [cytosol] + H2O [cytosol] + Phosphatidylethanolamine (ditetradecanoyl, n-C14:0) [cytosol] -> ADP [cytosol] + H+ [cytosol] + Phosphate [cytosol] + Phosphatidylethanolamine (ditetradecanoyl, n-C14:0) [periplasm]
   Genes: WP_031131150.1

106. Phosphatidylethanolamine transport via ABC system (n-C14:1, periplasm)
   ATP [cytosol] + H2O [cytosol] + Phosphatidylethanolamine (ditetradec-7-enoyl, n-C14:1) [cytosol] -> ADP [cytosol] + H+ [cytosol] + Phosphate [cytosol] + Phosphatidylethanolamine (ditetradec-7-enoyl, n-C14:1) [periplasm]
   Genes: WP_031131150.1

107. Phosphatidylethanolamine transport via ABC system (n-C16:0, periplasm)
   ATP [cytosol] + H2O [cytosol] + Phosphatidylethanolamine (dihexadecanoyl, n-C16:0) [cytosol] -> ADP [cytosol] + H+ [cytosol] + Phosphate [cytosol] + Phosphatidylethanolamine (dihexadecanoyl, n-C16:0) [periplasm]
   Genes: WP_031131150.1 or WP_031144277.1

108. Phosphatidylethanolamine transport via ABC system (n-C16:1, periplasm)
   ATP [cytosol] + H2O [cytosol] + Phosphatidylethanolamine (dihexadec-9enoyl, n-C16:1) [cytosol] -> ADP [cytosol] + H+ [cytosol] + Phosphate [cytosol] + Phosphatidylethanolamine (dihexadec-9enoyl, n-C16:1) [periplasm]
   Genes: WP_031131150.1 or WP_031144277.1

109. Phosphatidylethanolamine transport via ABC system (n-C18:0, periplasm)
   ATP [cytosol] + H2O [cytosol] + Phosphatidylethanolamine (dioctadecanoyl, n-C18:0) [cytosol] -> ADP [cytosol] + H+ [cytosol] + Phosphate [cytosol] + Phosphatidylethanolamine (dioctadecanoyl, n-C18:0) [periplasm]
   Genes: WP_031131150.1 or WP_031144277.1

110. Phosphatidylethanolamine transport via ABC system (n-C18:1, periplasm)
   ATP [cytosol] + H2O [cytosol] + Phosphatidylethanolamine (dioctadec-11-enoyl, n-C18:1) [cytosol] -> ADP [cytosol] + H+ [cytosol] + Phosphate [cytosol] + Phosphatidylethanolamine (dioctadec-11-enoyl, n-C18:1) [periplasm]
   Genes: WP_031131150.1 or WP_031144277.1

111. Phosphatidylglycerol transport via ABC system (n-C12:0, periplasm)
   ATP [cytosol] + H2O [cytosol] + Phosphatidylglycerol (didodecanoyl, n-C12:0) [cytosol] -> ADP [cytosol] + H+ [cytosol] + Phosphate [cytosol] + Phosphatidylglycerol (didodecanoyl, n-C12:0) [periplasm]
   Genes: WP_031131150.1

112. Phosphatidylglycerol transport via ABC system (n-C14:0, periplasm)
   ATP [cytosol] + H2O [cytosol] + Phosphatidylglycerol (ditetradecanoyl, n-C14:0) [cytosol] -> ADP [cytosol] + H+ [cytosol] + Phosphate [cytosol] + Phosphatidylglycerol (ditetradecanoyl, n-C14:0) [periplasm]
   Genes: WP_031131150.1

113. Phosphatidylglycerol transport via ABC system (n-C14:1, periplasm)
   ATP [cytosol] + H2O [cytosol] + Phosphatidylglycerol (ditetradec-7-enoyl, n-C14:1) [cytosol] -> ADP [cytosol] + H+ [cytosol] + Phosphate [cytosol] + Phosphatidylglycerol (ditetradec-7-enoyl, n-C14:1) [periplasm]
   Genes: WP_031131150.1

114. Phosphatidylglycerol transport via ABC system (n-C16:0, periplasm)
   ATP [cytosol] + H2O [cytosol] + Phosphatidylglycerol (dihexadecanoyl, n-C16:0) [cytosol] -> ADP [cytosol] + H+ [cytosol] + Phosphate [cytosol] + Phosphatidylglycerol (dihexadecanoyl, n-C16:0) [periplasm]
   Genes: WP_031131150.1

115. Phosphatidylglycerol transport via ABC system (n-C16:1, periplasm)
   ATP [cytosol] + H2O [cytosol] + Phosphatidylglycerol (dihexadec-9-enoyl, n-C16:1) [cytosol] -> ADP [cytosol] + H+ [cytosol] + Phosphate [cytosol] + Phosphatidylglycerol (dihexadec-9-enoyl, n-C16:1) [periplasm]
   Genes: WP_031131150.1

116. Phosphatidylglycerol transport via ABC system (n-C18:0, periplasm)
   ATP [cytosol] + H2O [cytosol] + Phosphatidylglycerol (dioctadecanoyl, n-C18:0) [cytosol] -> ADP [cytosol] + H+ [cytosol] + Phosphate [cytosol] + Phosphatidylglycerol (dioctadecanoyl, n-C18:0) [periplasm]
   Genes: WP_031131150.1

117. Phosphatidylglycerol transport via ABC system (n-C18:1, periplasm)
   ATP [cytosol] + H2O [cytosol] + Phosphatidylglycerol (dioctadec-11-enoyl, n-C18:1) [cytosol] -> ADP [cytosol] + H+ [cytosol] + Phosphate [cytosol] + Phosphatidylglycerol (dioctadec-11-enoyl, n-C18:1) [periplasm]
   Genes: WP_031131150.1

118. Phosphatidylglycerophosphate transport via ABC system (n-C16:0, periplasm)
   ATP [cytosol] + H2O [cytosol] + Phosphatidylglycerophosphate (dihexadecanoyl, n-C16:0) [cytosol] -> ADP [cytosol] + H+ [cytosol] + Phosphate [cytosol] + Phosphatidylglycerophosphate (dihexadecanoyl, n-C16:0) [periplasm]
   Genes: WP_031131150.1 or WP_031144277.1

119. Protoheme transport via ABC system (periplasm), EC 3.6.3.41
   ATP [cytosol] + H2O [cytosol] + Protoheme [cytosol] -> ADP [cytosol] + H+ [cytosol] + Phosphate [cytosol] + Protoheme [periplasm]

120. Inorganic diphosphatase (one proton translocation) (periplasm), EC 3.6.1.1
   H2O [cytosol] + Diphosphate [cytosol] -> 2 Phosphate [cytosol] + H+ [periplasm]
   Genes: WP_031140387.1

121. H+/Propionate symporter (periplasm)
   H+ [periplasm] + Propionate (n-C3:0) [periplasm] -> H+ [cytosol] + Propionate (n-C3:0) [cytosol]
   Genes: WP_031137097.1

122. Na+/Propionate symporter (periplasm)
   Sodium [periplasm] + Propionate (n-C3:0) [periplasm] -> Sodium [cytosol] + Propionate (n-C3:0) [cytosol]
   Genes: WP_031137097.1

123. L-proline transport via ABC system (periplasm)
   ATP [cytosol] + H2O [cytosol] + L-Proline [periplasm] -> ADP [cytosol] + H+ [cytosol] + Phosphate [cytosol] + L-Proline [cytosol]
   Genes: WP_031132953.1 and WP_031132955.1

124. L-proline reversible transport via proton symport (periplasm)
   H+ [periplasm] + L-Proline [periplasm] <-> H+ [cytosol] + L-Proline [cytosol]
   Genes: WP_045295810.1 or WP_045296410.1

125. L-Prolinylglycine (Pro-Gly) transport via ABC system (periplasm)
   ATP [cytosol] + H2O [cytosol] + L-Prolinylglycine [periplasm] -> ADP [cytosol] + H+ [cytosol] + Phosphate [cytosol] + L-Prolinylglycine [cytosol]
   Genes: (WP_031131050.1 and WP_031132479.1 and WP_031132481.1 and WP_031138351.1 and WP_031139274.1) or (WP_031132479.1 and WP_031132481.1 and WP_031138351.1 and WP_031138353.1 and WP_031139274.1)

126. Putrescine transport via ABC system (periplasm), EC 3.6.3.31
   ATP [cytosol] + H2O [cytosol] + Putrescine [periplasm] -> ADP [cytosol] + H+ [cytosol] + Phosphate [cytosol] + Putrescine [cytosol]
   Genes: WP_031142209.1 or (WP_031142209.1 and WP_031142211.1 and WP_031142213.1 and WP_031143712.1)

127. Putrescine transport in via proton symport
   H+ [periplasm] + Putrescine [periplasm] -> H+ [cytosol] + Putrescine [cytosol]
   Genes: WP_031138814.1

128. Pyruvate transport via sodium symport
   Sodium [periplasm] + Pyruvate [periplasm] -> Sodium [cytosol] + Pyruvate [cytosol]
   Genes: WP_031137097.1

129. D-ribose transport via ABC system (periplasm), EC 3.6.3.17
   ATP [cytosol] + H2O [cytosol] + D-Ribose [periplasm] -> ADP [cytosol] + H+ [cytosol] + Phosphate [cytosol] + D-Ribose [cytosol]
   Genes: WP_031136312.1 or (WP_031135263.1 and WP_031137220.1 and WP_031142226.1) or (WP_031136182.1 and WP_031136184.1 and WP_031136186.1) or (WP_031134549.1 and WP_031136182.1 and WP_031136186.1 and WP_031136188.1) or (WP_031136182.1 and WP_031136184.1 and WP_031136186.1 and WP_031136188.1)

130. Salmochelin S4 transport via ABC system periplasm
   ATP [cytosol] + H2O [cytosol] + Salmochelin-S4 [cytosol] -> ADP [cytosol] + H+ [cytosol] + Phosphate [cytosol] + Salmochelin-S4 [periplasm]
   Genes: WP_031130542.1

131. Salicin transport via PEPPyr  periplasm
   Phosphoenolpyruvate [cytosol] + Salicin [periplasm] -> Pyruvate [cytosol] + Salicin 6-phosphate [cytosol]

132. Shikimate transport in via proton symport (periplasm)
   H+ [periplasm] + Shikimate [periplasm] -> H+ [cytosol] + Shikimate [cytosol]
   Genes: WP_031139489.1

133. Succinate transport via proton symport (2 H) (periplasm)
   2 H+ [periplasm] + Succinate [periplasm] -> 2 H+ [cytosol] + Succinate [cytosol]
   Genes: WP_031137196.1

134. Sulfoacetate transport via ABC system (periplasm)
   ATP [cytosol] + H2O [cytosol] + Sulfoacetate [periplasm] -> ADP [cytosol] + H+ [cytosol] + Phosphate [cytosol] + Sulfoacetate [cytosol]
   Genes: (WP_031130818.1 and WP_031130822.1 and WP_031137208.1) or (WP_031130818.1 and WP_031137205.1 and WP_031137208.1) or (WP_031130818.1 and WP_031137208.1 and WP_031141144.1) or (WP_031130822.1 and WP_031137206.1 and WP_031137208.1) or (WP_031133916.1 and WP_031133918.1 and WP_031133920.1) or (WP_031137208.1 and WP_031138712.1 and WP_031141144.1)

135. D Tartrate facilitated transport periplasm
   D-tartrate [periplasm] <-> D-tartrate [cytosol]

136. Taurine transport via ABC system (periplasm), EC 3.6.3.36
   ATP [cytosol] + H2O [cytosol] + Taurine [periplasm] -> ADP [cytosol] + H+ [cytosol] + Phosphate [cytosol] + Taurine [cytosol]
   Genes: (WP_031130818.1 and WP_031137205.1 and WP_031137208.1) or (WP_031133916.1 and WP_031133918.1 and WP_031133920.1)

137. UHBZ1t LPAREN pp RPAREN
   H+ [periplasm] + 4-Hydroxybenzoate [periplasm] <-> 4-Hydroxybenzoate [cytosol] + H+ [cytosol]
   Genes: WP_031140819.1

138. Uracil transport in via proton symport (periplasm)
   H+ [periplasm] + Uracil [periplasm] -> H+ [cytosol] + Uracil [cytosol]
   Genes: WP_031138902.1

139. L-valine transport via ABC system (periplasm)
   ATP [cytosol] + H2O [cytosol] + L-Valine [periplasm] -> ADP [cytosol] + H+ [cytosol] + Phosphate [cytosol] + L-Valine [cytosol]
   Genes: (WP_031132149.1 and WP_031132151.1 and WP_031139747.1 and WP_031139751.1 and WP_037668523.1) or (WP_031132151.1 and WP_031132152.1 and WP_031132153.1 and WP_031132154.1 and WP_037668482.1)

140. Vanillateproton symport transport
   H+ [periplasm] + Vanillate [periplasm] <-> H+ [cytosol] + Vanillate [cytosol]
   Genes: WP_031138000.1

141. Xanthosine transport via proton symport (periplasm)
   H+ [periplasm] + Xanthosine [periplasm] <-> H+ [cytosol] + Xanthosine [cytosol]

142. D-xylose transport via ABC system (periplasm)
   ATP [cytosol] + H2O [cytosol] + D-Xylose [periplasm] -> ADP [cytosol] + H+ [cytosol] + Phosphate [cytosol] + D-Xylose [cytosol]
   Genes: (WP_031131252.1 and WP_031131254.1 and WP_031131256.1) or (WP_031131252.1 and WP_031131254.1 and WP_031134515.1)

143. D-xylose transport in via proton symport (periplasm)
   H+ [periplasm] + D-Xylose [periplasm] -> H+ [cytosol] + D-Xylose [cytosol]
   Genes: WP_031140124.1

144. L-arabinose transport via proton symport (periplasm)
   L-Arabinose [periplasm] + H+ [periplasm] <-> L-Arabinose [cytosol] + H+ [cytosol]

145. L-arabinose transport via proton antiport (periplasm)
   L-Arabinose [cytosol] + H+ [periplasm] -> H+ [cytosol] + L-Arabinose [periplasm]
   Genes: WP_031137694.1

146. L-arginine transport via ABC system (periplasm), EC 3.6.3.21
   ATP [cytosol] + H2O [cytosol] + L-Arginine [periplasm] -> ADP [cytosol] + L-Arginine [cytosol] + H+ [cytosol] + Phosphate [cytosol]
   Genes: WP_031140571.1 and WP_031140573.1

147. Arginine/agmatine antiport (periplasm)
   Agmatine [cytosol] + L-Arginine [periplasm] <-> L-Arginine [cytosol] + Agmatine [periplasm]
   Genes: WP_031133983.1

148. L-arginine transport out via proton antiport (cytoplasm to periplasm)
   L-Arginine [cytosol] + H+ [periplasm] -> H+ [cytosol] + L-Arginine [periplasm]
   Genes: WP_031141538.1

149. Arsenate reversible transport via symport (periplasm)
   H+ [periplasm] + Arsenate [periplasm] <-> Arsenate [cytosol] + H+ [cytosol]
   Genes: WP_031143432.1

150. Arsenate transporter via sodium antiport (periplasm)
   Arsenate [cytosol] + Sodium [periplasm] -> Sodium [cytosol] + Arsenate [periplasm]
   Genes: WP_031140937.1

151. Glutathione export via ABC system (cytoplasm to periplasm)
   ATP [cytosol] + Reduced glutathione [cytosol] + H2O [cytosol] -> ADP [cytosol] + H+ [cytosol] + Phosphate [cytosol] + Reduced glutathione [periplasm]
   Genes: WP_031135342.1

152. Reduced glutathione via ABC system (periplasm)
   ATP [cytosol] + H2O [cytosol] + Reduced glutathione [periplasm] -> ADP [cytosol] + Reduced glutathione [cytosol] + H+ [cytosol] + Phosphate [cytosol]
   Genes: (WP_031132484.1 and WP_031132487.1 and WP_031137910.1 and WP_031138004.1) or (WP_031132484.1 and WP_031132487.1 and WP_031137910.1 and WP_031138344.1)

153. L-lysine transport via ABC system (periplasm), EC 3.6.3.21
   ATP [cytosol] + H2O [cytosol] + L-Lysine [periplasm] -> ADP [cytosol] + H+ [cytosol] + L-Lysine [cytosol] + Phosphate [cytosol]
   Genes: WP_031140571.1 and WP_031140573.1

154. L-lysine transport out via proton antiport (cytoplasm to periplasm)
   L-Lysine [cytosol] + H+ [periplasm] -> H+ [cytosol] + L-Lysine [periplasm]
   Genes: WP_031131069.1 or WP_031141538.1

155. Spermidine transport via ABC system (periplasm), EC 3.6.3.31
   ATP [cytosol] + H2O [cytosol] + Spermidine [periplasm] -> ADP [cytosol] + H+ [cytosol] + Phosphate [cytosol] + Spermidine [cytosol]
   Genes: WP_031142209.1 and WP_031142211.1 and WP_031142213.1 and WP_031143712.1

156. Spermidine transport out via proton antiport (periplasm)
   Spermidine [cytosol] + H+ [periplasm] -> H+ [cytosol] + Spermidine [periplasm]
   Genes: WP_031143568.1 or (WP_031140108.1 and WP_031143568.1)

157. L-threonine transport via ABC system (periplasm)
   ATP [cytosol] + H2O [cytosol] + L-Threonine [periplasm] -> ADP [cytosol] + H+ [cytosol] + Phosphate [cytosol] + L-Threonine [cytosol]
   Genes: WP_031132151.1 and WP_031132152.1 and WP_031132153.1 and WP_031132154.1 and WP_037668482.1

158. L-threonine efflux transport via proton antiport (periplasm)
   L-Threonine [cytosol] + H+ [periplasm] -> H+ [cytosol] + L-Threonine [periplasm]
   Genes: WP_031135974.1

Subsystem: Transport, Inner Membrane